# OB02G33450 targets

Organism: Oryza brachyantha
Source: PlantRegMap
Method: promoter motif matches that lie in conserved elements or pass the FunTFBS conservation filter

Targets with a functional binding site (FunTFBS) (6):
OB11G27860, OB03G13840, OB08G13060, OB04G15080, OB10G11900, OB03G11800

Targets with a motif in a conserved element (49):
OB11G12530, OB04G22700, OB11G25920, OB07G13400, OB02G12810, OB04G34010, OB02G45230, OB04G30610, OB03G15430, OB08G30460, OB06G26000, OB02G32900, OB02G38810, OB07G23920, OB03G30100, EPlOBRG00000001312, OB02G21870, OB07G11380, OB09G22670, OB08G30230, EPlOBRG00000000635, OB04G28210, OB06G24190, OB04G19610, OB03G20850,
OB09G18940, OB05G22310, OB06G24920, OB01G44820, EPlOBRG00000001302, OB05G13730, OB11G20660, OB05G33580, OB01G40350, OB04G32410, OB02G10450, OB03G43500, OB09G11200, OB08G23200, OB07G14550, OB03G18870, OB02G17290, OB01G17270, OB02G12420, OB07G27240, OB03G43690, OB12G26380, OB12G13570, OB02G43620
